L-lysine biosynthesis via DAP pathway in Enterococcus termitis

Class: Amino-acid biosynthesis. Proteins placed by automatic annotation (unreviewed entries).

Sub-pathway: (S)-tetrahydrodipicolinate from L-aspartate
Step 1 of 4: aspartate kinase (EC 2.7.2.4). Genes: BCR25_11485 (A0A1E5G9C4)
  L-aspartate + ATP = 4-phospho-L-aspartate + ADP [RHEA:23776]
Step 2 of 4: aspartate-semialdehyde dehydrogenase (EC 1.2.1.11). Genes: asd (BCR25_02295, A0A1E5H6S2)
  L-aspartate 4-semialdehyde + phosphate + NADP(+) = 4-phospho-L-aspartate + NADPH + H(+) [RHEA:24284]
Step 3 of 4: 4-hydroxy-tetrahydrodipicolinate synthase (EC 4.3.3.7). Genes: BCR25_12450 (A0A1E5G7Q4), dapA (BCR25_02300, A0A1E5H6R5)
  L-aspartate 4-semialdehyde + pyruvate = (2S,4S)-4-hydroxy-2,3,4,5-tetrahydrodipicolinate + H2O + H(+) [RHEA:34171]
Step 4 of 4: 4-hydroxy-tetrahydrodipicolinate reductase (EC 1.17.1.8). Genes: dapB (BCR25_13165, A0A1E5G7X5)
  (S)-2,3,4,5-tetrahydrodipicolinate + NADP(+) + H2O = (2S,4S)-4-hydroxy-2,3,4,5-tetrahydrodipicolinate + NADPH + H(+) [RHEA:35331]
  (S)-2,3,4,5-tetrahydrodipicolinate + NAD(+) + H2O = (2S,4S)-4-hydroxy-2,3,4,5-tetrahydrodipicolinate + NADH + H(+) [RHEA:35323]

Sub-pathway: DL-2,6-diaminopimelate from (S)-tetrahydrodipicolinate
Step 1 of 1: diaminopimelate dehydrogenase (EC 1.4.1.16). Genes: BCR25_06790 (A0A1E5GHP6)
  meso-2,6-diaminopimelate + NADP(+) + H2O = (S)-2-amino-6-oxoheptanedioate + NH4(+) + NADPH + H(+) [RHEA:13561]

Sub-pathway: LL-2,6-diaminopimelate from (S)-tetrahydrodipicolinate (acetylase route)
Step 1 of 3: tetrahydrodipicolinate N-acetyltransferase (EC 2.3.1.89). Genes: dapH (BCR25_12370, A0A1E5G7N5)
  (S)-2,3,4,5-tetrahydrodipicolinate + acetyl-CoA + H2O = L-2-acetamido-6-oxoheptanedioate + CoA [RHEA:13085]
Step 3 of 3: N-acetyldiaminopimelate deacetylase (EC 3.5.1.47). Genes: BCR25_12390 (A0A1E5G7P8)
  N-acetyl-(2S,6S)-2,6-diaminopimelate + H2O = (2S,6S)-2,6-diaminopimelate + acetate [RHEA:20405]

Sub-pathway: LL-2,6-diaminopimelate from (S)-tetrahydrodipicolinate (succinylase route)
Step 3 of 3: succinyl-diaminopimelate desuccinylase (EC 3.5.1.18). Genes: BCR25_04005 (A0A1E5GVU3)
  N-succinyl-(2S,6S)-2,6-diaminopimelate + H2O = (2S,6S)-2,6-diaminopimelate + succinate [RHEA:22608]

Sub-pathway: DL-2,6-diaminopimelate from LL-2,6-diaminopimelate
Step 1 of 1: diaminopimelate epimerase (EC 5.1.1.7). Genes: dapF (BCR25_11720, A0A1E5G934)
  (2S,6S)-2,6-diaminopimelate = meso-2,6-diaminopimelate [RHEA:15393]

Sub-pathway: L-lysine from DL-2,6-diaminopimelate
Step 1 of 1: diaminopimelate decarboxylase (EC 4.1.1.20). Genes: lysA (BCR25_17680, A0A1E5GZW3)
  meso-2,6-diaminopimelate + H(+) = L-lysine + CO2 [RHEA:15101]
